Sulfur metabolism - Niabella yanshanensis
KEGG pathway nyn00920
Organism: Niabella yanshanensis (Prokaryotes > Bacteria > Bacteroidota > Niabella)
Projected from a reference pathway through KEGG orthologs, so not all of it need apply to this organism.
Class: Metabolism > Energy metabolism

## Cysteine biosynthesis, serine => cysteine (module M00021, complete in this genome)
Step 1: L-Serine => O-Acetyl-L-serine. L-Serine + Acetyl-CoA <=> O-Acetyl-L-serine + CoA (R00586, EC 2.3.1.30). Catalysed by serine O-acetyltransferase: epsC (U0035_10885), epsC (U0035_11260).
Step 2: O-Acetyl-L-serine + Hydrogen sulfide => L-Cysteine. O-Acetyl-L-serine + Hydrogen sulfide <=> L-Cysteine + Acetate (R00897, EC 2.5.1.47). Catalysed by cysteine synthase: U0035_02220, cysK (U0035_11265).

## Assimilatory sulfate reduction, sulfate => H2S (module M00176, partly present)
Step 1: Sulfate <=> Adenylyl sulfate. ATP + Sulfate <=> Diphosphate + Adenylyl sulfate (R00529, EC 2.7.7.4). Catalysed by sulfate adenylyltransferase subunit 1: U0035_10905; sulfate adenylyltransferase subunit 2: cysD (U0035_10915).
Step 2: Adenylyl sulfate => 3'-Phosphoadenylyl sulfate. Reaction R00509. No gene is listed for this step.
Step 3: 3'-Phosphoadenylyl sulfate => Sulfite. Thioredoxin + 3'-Phosphoadenylyl sulfate <=> Thioredoxin disulfide + Sulfite + Adenosine 3',5'-bisphosphate (R02021, EC 1.8.4.8). Catalysed by phosphoadenosine phosphosulfate reductase: U0035_10920.
Step 4: Sulfite <=> Hydrogen sulfide. Hydrogen sulfide + 3 NADP+ + 3 H2O <=> Sulfite + 3 NADPH + 3 H+ (R00858, EC 1.8.1.2). Catalysed by sulfite reductase (NADPH) flavoprotein alpha-component: U0035_10895, U0035_15045; sulfite reductase (NADPH) hemoprotein beta-component: U0035_10890.

## Further reactions
* Thiosulfate => Tetrathionate. 2 Thiosulfate + Decylubiquinone <=> Tetrathionate + Decylubiquinol (R07177, EC 1.8.5.2). Catalysed by thiosulfate dehydrogenase (quinone): U0035_05160.
* 3'-Phosphoadenylyl sulfate => Adenylyl sulfate. 3'-Phosphoadenylyl sulfate + H2O <=> Adenylyl sulfate + Orthophosphate (R00508, EC 3.1.3.7). Catalysed by bifunctional oligoribonuclease and PAP phosphatase NrnA: U0035_02140.
* O-Succinyl-L-homoserine + Hydrogen sulfide => Succinate + L-Homocysteine. O-Succinyl-L-homoserine + Hydrogen sulfide <=> L-Homocysteine + Succinate (R01288, EC 2.5.1.-). Catalysed by O-succinylhomoserine sulfhydrylase: U0035_02595.
* L-Homoserine => O-Succinyl-L-homoserine. Succinyl-CoA + L-Homoserine <=> CoA + O-Succinyl-L-homoserine (R01777, EC 2.3.1.46). Catalysed by homoserine O-acetyltransferase/O-succinyltransferase: metX (U0035_06870).

## Modules complete in this genome
* Cysteine biosynthesis, serine => cysteine (M00021)
